KBase model GCF_000246985.2: Valine, leucine and isoleucine biosynthesis
Organism: Thermococcus litoralis DSM 5473
3 reactions.
The model file names no subsystems; reactions are grouped by the subsystem or pathway that their identifiers have in BiGG, VMH, KEGG or MetaCyc, so a group may be only a fragment of its pathway.

1. (R)-2,3-Dihydroxy-3-methylpentanoate hydro-lyase, EC 4.2.1.9
   2,3-Dihydroxy-3-methylvalerate => H2O + 3MOP  (cytosol)

2. L-Isoleucine:NAD+ oxidoreductase(deaminating), EC 1.4.1.9
   NADH + NH3 + H+ + 3MOP => H2O + NAD + L-Isoleucine  (cytosol)

3. acetyl-CoA:3-methyl-2-oxobutanoate C-acetyltransferase (thioester-hydrolysing, carboxymethyl-forming), EC 2.3.3.13, 4.1.3.12
   H2O + Acetyl-CoA + 3-Methyl-2-oxobutanoate => CoA + H+ + 2-Isopropylmalate  (cytosol)